Glyoxylate cycle in Plantibacter flavus

Class: Carbohydrate metabolism. Proteins placed by automatic annotation (unreviewed entries).

Sub-pathway: (S)-malate from isocitrate
Step 2 of 2: malate synthase (EC 2.3.3.9). Genes: EDD42_2972 (A0A3N2C5U1)
  glyoxylate + acetyl-CoA + H2O = (S)-malate + CoA + H(+) [RHEA:18181]
